Phenylalanine metabolism - Venturia canescens
KEGG pathway vcan00360
Organism: Venturia canescens (Eukaryotes > Animals > Insects > Hymenoptera)
Genes are placed on KEGG's reference pathway by orthology. The organism may not use every step.
Class: Metabolism > Amino acid metabolism

Reactions:
* Phenylpyruvate <=> L-Phenylalanine. L-Phenylalanine + 2-Oxoglutarate <=> Phenylpyruvate + L-Glutamate (R00694, EC 2.6.1.1, 2.6.1.5). Catalysed by tyrosine aminotransferase: Tat (122411100); aspartate aminotransferase, cytoplasmic: Got1 (122419235); aspartate aminotransferase, mitochondrial: Got2 (122411481).
* Phenylpyruvate => 2-Hydroxyphenylacetate. Phenylpyruvate + Oxygen <=> 2-Hydroxyphenylacetate + CO2 (R01372, EC 1.13.11.27). Catalysed by 4-hydroxyphenylpyruvate dioxygenase: Hpd (122414419).
* Phenylacetaldehyde <=> Phenylacetic acid. Phenylacetaldehyde + NAD+ + H2O <=> Phenylacetic acid + NADH + H+ (R02536, EC 1.2.1.5). Catalysed by aldehyde dehydrogenase (NAD(P)+): Aldh-III (122412436).
* Phenylacetaldehyde <=> Phenylacetic acid. Phenylacetaldehyde + NADP+ + H2O <=> Phenylacetic acid + NADPH + H+ (R02537, EC 1.2.1.5). Catalysed by aldehyde dehydrogenase (NAD(P)+): Aldh-III.
* L-Phenylalanine => Phenethylamine. L-Phenylalanine <=> Phenethylamine + CO2 (R00699, EC 4.1.1.28). Catalysed by aromatic-L-amino-acid/L-tryptophan decarboxylase: Ddc (122411631).
* Phenethylamine <=> Phenylacetaldehyde. Phenethylamine + Oxygen + H2O <=> Phenylacetaldehyde + Ammonia + Hydrogen peroxide (R02613, EC 1.4.3.4). Catalysed by monoamine oxidase: shps (122418405).
* L-Phenylalanine => L-Tyrosine. Tetrahydrobiopterin + L-Phenylalanine + Oxygen <=> Dihydrobiopterin + L-Tyrosine + H2O (R01795, EC 1.14.16.1). Catalysed by phenylalanine-4-hydroxylase: Hn (122411861).
